Cysteine and methionine metabolism - Brucella melitensis bv. 1 16M
KEGG pathway bme00270
Organism: Brucella melitensis bv. 1 16M (Prokaryotes > Bacteria > Alphaproteobacteria > Brucella)
Genes are placed on KEGG's reference pathway by orthology. The organism may not use every step.
Class: Metabolism > Amino acid metabolism

Cysteine and methionine are sulfur-containing amino acids. Cysteine is synthesized from serine through different pathways in different organism groups. In bacteria and plants, cysteine is converted from serine (via acetylserine) by transfer of hydrogen sulfide. In animals, methionine-derived homocysteine is used as sulfur source and its condensation product with serine (cystathionine) is converted to cysteine. Cysteine is metabolized to pyruvate in multiple routes. Methionine is an essential amino acid, which animals cannot synthesize. In bacteria and plants, methionine is synthesized from aspartate. S-Adenosylmethionine (SAM), synthesized from methionine and ATP, is a methyl group donor in many important transfer reactions including DNA methylation for regulation of gene expression. SAM may also be used to regenerate methionine in the methionine salvage pathway.

Cysteine biosynthesis, serine => cysteine (module M00021, complete in this genome):
Step 1: L-Serine <=> O-Acetyl-L-serine. L-Serine + Acetyl-CoA <=> O-Acetyl-L-serine + CoA (R00586, EC 2.3.1.30). Catalysed by serine O-acetyltransferase: BMEI0734.
Step 2: O-Acetyl-L-serine + Hydrogen sulfide => L-Cysteine. O-Acetyl-L-serine + Hydrogen sulfide <=> L-Cysteine + Acetate (R00897, EC 2.5.1.47). Catalysed by cysteine synthase: BMEI0101, BMEI0933.

Methionine biosynthesis, aspartate => homoserine => methionine (module M00017, partly present):
Step 1: L-Aspartate => 4-Phospho-L-aspartate. ATP + L-Aspartate <=> ADP + 4-Phospho-L-aspartate (R00480, EC 2.7.2.4). Catalysed by aspartate kinase: BMEI0189.
Step 2: 4-Phospho-L-aspartate => L-Aspartate 4-semialdehyde. L-Aspartate 4-semialdehyde + Orthophosphate + NADP+ <=> 4-Phospho-L-aspartate + NADPH + H+ (R02291, EC 1.2.1.11). Catalysed by aspartate-semialdehyde dehydrogenase: BMEII0407.
Step 3: L-Aspartate 4-semialdehyde <=> L-Homoserine. L-Homoserine + NAD+ <=> L-Aspartate 4-semialdehyde + NADH + H+ (R01773, EC 1.1.1.3). Catalysed by homoserine dehydrogenase: BMEI0725. Alternatively: L-Homoserine + NADP+ <=> L-Aspartate 4-semialdehyde + NADPH + H+ (R01775, EC 1.1.1.3). Catalysed by homoserine dehydrogenase: BMEI0725.
Step 4: L-Homoserine <=> O-Succinyl-L-homoserine. Succinyl-CoA + L-Homoserine <=> CoA + O-Succinyl-L-homoserine (R01777, EC 2.3.1.46). Catalysed by homoserine O-succinyltransferase/O-acetyltransferase: BMEII0781.
Step 5: O-Succinyl-L-homoserine => L-Cystathionine. Reaction R03260. No gene is listed for this step.
Step 6: From the product of step 3: L-Homoserine => O-Phospho-L-homoserine. Reaction R01771. No gene is listed for this step.
Step 7: O-Phospho-L-homoserine => L-Cystathionine. Reaction R13363. No gene is listed for this step.
Step 8: L-Cystathionine => L-Homocysteine. L-Cystathionine + H2O <=> L-Homocysteine + Ammonia + Pyruvate (R01286, EC 4.4.1.13). Catalysed by cysteine-S-conjugate beta-lyase: BMEI1213.
Step 9: L-Homocysteine => L-Methionine. 5-Methyltetrahydrofolate + L-Homocysteine <=> Tetrahydrofolate + L-Methionine (R00946, EC 2.1.1.13). Catalysed by 5-methyltetrahydrofolate--homocysteine methyltransferase: BMEI1759.

Methionine degradation (module M00035, partly present):
Step 1: L-Methionine => S-Adenosyl-L-methionine. Orthophosphate + Diphosphate + S-Adenosyl-L-methionine <=> ATP + L-Methionine + H2O (R00177, EC 2.5.1.6). Catalysed by S-adenosylmethionine synthetase: BMEI1970.
Step 2: S-Adenosyl-L-methionine => S-Adenosyl-L-homocysteine. Reaction R04858. No gene is listed for this step.
Step 3: S-Adenosyl-L-homocysteine => L-Homocysteine. S-Adenosyl-L-homocysteine + H2O <=> Adenosine + L-Homocysteine (R00192, EC 3.13.2.1). Catalysed by adenosylhomocysteinase: BMEI2029.
Step 4: L-Serine + L-Homocysteine => L-Cystathionine. Reaction R01290. No gene is listed for this step.

Further reactions:
- 5'-Methylthioadenosine => 5-Methylthio-D-ribose. 5'-Methylthioadenosine + H2O <=> Adenine + 5-Methylthio-D-ribose (R01401, EC 3.2.2.9). Catalysed by adenosylhomocysteine nucleosidase: BMEII0888.
- 5'-Methylthioadenosine => S-Methyl-5-thio-D-ribose 1-phosphate. 5'-Methylthioadenosine + Orthophosphate <=> Adenine + S-Methyl-5-thio-D-ribose 1-phosphate (R01402, EC 2.4.2.28). Catalysed by purine-nucleoside/S-methyl-5'-thioadenosine phosphorylase / adenosine deaminase: BMEI0486.
- S-Adenosyl-L-homocysteine => S-Ribosyl-L-homocysteine. S-Adenosyl-L-homocysteine + H2O <=> S-Ribosyl-L-homocysteine + Adenine (R00194, EC 3.2.2.9). Catalysed by adenosylhomocysteine nucleosidase: BMEII0888.
- L-Methionine => Methanethiol. L-Methionine + H2O <=> Methanethiol + Ammonia + 2-Oxobutanoate (R00654, EC 4.4.1.11). Catalysed by methionine-gamma-lyase: BMEI0103.
- Methanethiol => L-Methionine. O-Acetyl-L-homoserine + Methanethiol <=> L-Methionine + Acetate (R00651, EC 2.5.1.49). Catalysed by O-acetylhomoserine (thiol)-lyase: BMEI1166.
- L-Homoserine => O-Acetyl-L-homoserine. Acetyl-CoA + L-Homoserine <=> CoA + O-Acetyl-L-homoserine (R01776, EC 2.3.1.31). Catalysed by homoserine O-succinyltransferase/O-acetyltransferase: BMEII0781.
- O-Acetyl-L-homoserine => L-Homocysteine. O-Acetyl-L-homoserine + Hydrogen sulfide <=> L-Homocysteine + Acetate (R01287, EC 2.5.1.49). Catalysed by O-acetylhomoserine (thiol)-lyase: BMEI1166.
- O-Acetyl-L-homoserine => L-Homocysteine. O-Acetyl-L-homoserine + Thiosulfate + Thioredoxin + H+ <=> L-Homocysteine + Sulfite + Thioredoxin disulfide + Acetate (R02026). Catalysed by O-acetylhomoserine (thiol)-lyase: BMEI1166.
- 2-Oxobutanoate <=> (S)-2-Aminobutanoate. (S)-2-Aminobutanoate + 2-Oxoglutarate <=> 2-Oxobutanoate + L-Glutamate (R10991, EC 2.6.1.42). Catalysed by branched-chain amino acid aminotransferase: BMEII0612, BMEII0613.
- (S)-2-Aminobutanoate => gamma-L-Glutamyl-L-2-aminobutyrate. ATP + L-Glutamate + (S)-2-Aminobutanoate <=> ADP + Orthophosphate + gamma-L-Glutamyl-L-2-aminobutyrate (R10993, EC 6.3.2.2). Catalysed by glutamate---cysteine ligase: BMEII0528.
- gamma-L-Glutamyl-L-2-aminobutyrate => Ophthalmate. ATP + gamma-L-Glutamyl-L-2-aminobutyrate + Glycine <=> ADP + Orthophosphate + Ophthalmate (R10994, EC 6.3.2.3). Catalysed by glutathione synthase: BMEI1996.
- O-Succinyl-L-homoserine => L-Homocysteine. O-Succinyl-L-homoserine + Hydrogen sulfide <=> L-Homocysteine + Succinate (R01288, EC 2.5.1.-). Catalysed by O-succinylhomoserine sulfhydrylase: BMEI1617.
- L-Cysteine <=> Pyruvate. L-Cysteine + H2O <=> Hydrogen sulfide + Pyruvate + Ammonia (R00782, EC 4.4.1.13). Catalysed by cysteine-S-conjugate beta-lyase: BMEI1213.
- 3-Sulfino-L-alanine => 3-Sulfinylpyruvate. 3-Sulfino-L-alanine + 2-Oxoglutarate <=> 3-Sulfinylpyruvate + L-Glutamate (R02619, EC 2.6.1.1). Catalysed by aspartate aminotransferase: BMEI0516.
- Mercaptopyruvate => Pyruvate. Mercaptopyruvate + Thioredoxin <=> Hydrogen sulfide + Pyruvate + Thioredoxin disulfide (R03105, EC 2.8.1.2). Catalysed by thiosulfate/3-mercaptopyruvate sulfurtransferase: BMEI0931.
- L-Cysteine <=> Mercaptopyruvate. L-Cysteine + 2-Oxoglutarate <=> Mercaptopyruvate + Glutamate (R00896, EC 2.6.1.1). Catalysed by aspartate aminotransferase: BMEI0516.
- L-Cysteate <=> 3-Sulfopyruvate. L-Cysteate + 2-Oxoglutarate <=> 3-Sulfopyruvate + L-Glutamate (R02433, EC 2.6.1.1). Catalysed by aspartate aminotransferase: BMEI0516.
- L-Cystine => Thiocysteine. L-Cystine + H2O <=> Pyruvate + Ammonia + Thiocysteine (R02408, EC 4.4.1.13). Catalysed by cysteine-S-conjugate beta-lyase: BMEI1213.
- L-Serine => Dehydroalanine. L-Serine <=> Dehydroalanine + H2O (R00590, EC 4.3.1.17). Catalysed by L-serine dehydratase: BMEI0811.
- O-Phospho-L-serine <=> 3-Phosphonooxypyruvate. O-Phospho-L-serine + 2-Oxoglutarate <=> 3-Phosphonooxypyruvate + L-Glutamate (R04173, EC 2.6.1.52). Catalysed by phosphoserine aminotransferase: BMEI0347.
- 3-Phosphonooxypyruvate <=> 3-Phospho-D-glycerate. 3-Phospho-D-glycerate + NAD+ <=> 3-Phosphonooxypyruvate + NADH + H+ (R01513, EC 1.1.1.95). Catalysed by D-3-phosphoglycerate dehydrogenase / 2-oxoglutarate reductase: BMEII0813, BMEI0349.
- O-Phospho-L-serine => L-Cysteine. O-Phospho-L-serine + Hydrogen sulfide <=> L-Cysteine + Orthophosphate (R07274, EC 2.5.1.47). Catalysed by cysteine synthase: BMEI0101, BMEI0933.
- (2R)-3-Sulfolactate <=> 3-Sulfopyruvate. (2R)-3-Sulfolactate + NAD+ <=> 3-Sulfopyruvate + NADH + H+ (R07136, EC 1.1.1.37). Catalysed by malate dehydrogenase: BMEI0137.

Compounds on the reference map, across all species:
S-Adenosyl-L-methionine; S-Adenosyl-L-homocysteine; Pyruvate; L-Alanine; L-Aspartate; Glutathione; Sulfate; L-Serine; L-Methionine; Sulfite; L-Cysteine; 2-Oxobutanoate; L-Homocysteine; 5'-Methylthioadenosine; 3-Phospho-D-glycerate; L-Homoserine; Hydrogen sulfide; Methanethiol; L-Aspartate 4-semialdehyde; L-Cystine; L-Cysteate; 3-Sulfino-L-alanine; D-Cysteine; Mercaptopyruvate; O-Acetyl-L-serine; O-Phospho-L-serine; O-Acetyl-L-homoserine; O-Succinyl-L-homoserine; S-Adenosylmethioninamine; 4-Methylthio-2-oxobutanoic acid; 1-Aminocyclopropane-1-carboxylate; L-Homocystine; Thiocysteine; Dehydroalanine; L-Cystathionine; (S)-2-Aminobutanoate; L-Methionine S-oxide; 4-Phospho-L-aspartate; 5-Methylthio-D-ribose; N-Formylmethionine; 3-Phosphonooxypyruvate; S-Inosyl-L-homocysteine; S-Ribosyl-L-homocysteine; S-Methyl-5-thio-D-ribose 1-phosphate; S-Methyl-5-thio-D-ribulose 1-phosphate; Nicotianamine; Aminoacyl-L-methionine; S-Glutathionyl-L-cysteine; 3-Sulfinylpyruvate; 3-Sulfopyruvate; 3-Mercaptolactate; S-Sulfo-L-cysteine; Ethylene; 3-(Methylthio)propanoate; Sulfur dioxide; 1-Deoxy-D-xylulose 5-phosphate; HSO3-; (S)-3-Sulfolactate; (2R)-3-Sulfolactate; 1,2-Dihydroxy-5-(methylthio)pent-1-en-3-one; 2,3-Diketo-5-methylthiopentyl-1-phosphate; 2-Hydroxy-3-keto-5-methylthiopentenyl-1-phosphate; N-Acyl-L-homoserine lactone; 5'-S-Methyl-5'-thioinosine; gamma-L-Glutamyl-L-2-aminobutyrate; Ophthalmate; S-Methyl-1-thio-D-xylulose 5-phosphate

Modules complete in this genome:
- Cysteine biosynthesis, serine => cysteine (M00021)

Related pathways:
- Glycolysis / Gluconeogenesis; Alanine, aspartate and glutamate metabolism; Glycine, serine and threonine metabolism; Valine, leucine and isoleucine biosynthesis; Taurine and hypotaurine metabolism; Glutathione metabolism; Pyruvate metabolism; Propanoate metabolism; Pantothenate and CoA biosynthesis; Terpenoid backbone biosynthesis; Sulfur metabolism
